N(7)-methylguanine-tRNA biosynthesis in Tenacibaculum adriaticum

Class: tRNA modification. Proteins placed by automatic annotation (unreviewed entries).

Member: tRNA (guanine(46)-N(7))-methyltransferase (EC 2.1.1.33). Genes: trmB (C7447_101309, A0A5S5DV33)
  guanosine(46) in tRNA + S-adenosyl-L-methionine = N(7)-methylguanosine(46) in tRNA + S-adenosyl-L-homocysteine [RHEA:42708]
